Regulon: FANhyb_rscf00000582.1.g00005.1 targets (part 2 of 3)
Species: Fragaria x ananassa
Database: PlantRegMap
Method: promoter scan with the factor's binding motif, no further support

Genes with the motif in their promoter, continued:
FANhyb_rscf00000052.1.g00004.1 FANhyb_rscf00000052.1.g00008.1 FANhyb_rscf00000052.1.g00009.1 FANhyb_rscf00000052.1.g00010.1 FANhyb_rscf00000053.1.g00016.1 FANhyb_rscf00000053.1.g00026.1 FANhyb_rscf00000054.1.g00006.1 FANhyb_rscf00000054.1.g00012.1 FANhyb_rscf00000054.1.g00013.1 FANhyb_rscf00000054.1.g00014.1 FANhyb_rscf00000055.1.g00003.1 FANhyb_rscf00000055.1.g00010.1 FANhyb_rscf00000055.1.g00018.1 FANhyb_rscf00000056.1.g00011.1 FANhyb_rscf00000057.1.g00005.1 FANhyb_rscf00000057.1.g00013.1 FANhyb_rscf00000057.1.g00017.1 FANhyb_rscf00000058.1.g00004.1 FANhyb_rscf00000058.1.g00012.1 FANhyb_rscf00000058.1.g00022.1 FANhyb_rscf00000059.1.g00006.1 FANhyb_rscf00000059.1.g00012.1 FANhyb_rscf00000059.1.g00013.1 FANhyb_rscf00000060.1.g00004.1 FANhyb_rscf00000060.1.g00009.1
FANhyb_rscf00000061.1.g00002.1 FANhyb_rscf00000061.1.g00012.1 FANhyb_rscf00000061.1.g00013.1 FANhyb_rscf00000061.1.g00023.1 FANhyb_rscf00000062.1.g00013.1 FANhyb_rscf00000062.1.g00019.1 FANhyb_rscf00000063.1.g00007.1 FANhyb_rscf00000063.1.g00018.1 FANhyb_rscf00000064.1.g00011.1 FANhyb_rscf00000064.1.g00013.1 FANhyb_rscf00000064.1.g00024.1 FANhyb_rscf00000064.1.g00028.1 FANhyb_rscf00000065.1.g00005.1 FANhyb_rscf00000065.1.g00012.1 FANhyb_rscf00000065.1.g00015.1 FANhyb_rscf00000065.1.g00026.1 FANhyb_rscf00000065.1.g00028.1 FANhyb_rscf00000066.1.g00003.1 FANhyb_rscf00000066.1.g00009.1 FANhyb_rscf00000067.1.g00009.1 FANhyb_rscf00000067.1.g00015.1 FANhyb_rscf00000067.1.g00024.1 FANhyb_rscf00000067.1.g00025.1 FANhyb_rscf00000068.1.g00005.1 FANhyb_rscf00000069.1.g00018.1
FANhyb_rscf00000069.1.g00021.1 FANhyb_rscf00000070.1.g00003.1 FANhyb_rscf00000070.1.g00004.1 FANhyb_rscf00000070.1.g00014.1 FANhyb_rscf00000070.1.g00020.1 FANhyb_rscf00000071.1.g00005.1 FANhyb_rscf00000071.1.g00014.1 FANhyb_rscf00000071.1.g00016.1 FANhyb_rscf00000071.1.g00017.1 FANhyb_rscf00000072.1.g00014.1 FANhyb_rscf00000072.1.g00019.1 FANhyb_rscf00000072.1.g00020.1 FANhyb_rscf00000073.1.g00004.1 FANhyb_rscf00000074.1.g00005.1 FANhyb_rscf00000074.1.g00008.1 FANhyb_rscf00000074.1.g00009.1 FANhyb_rscf00000075.1.g00001.1 FANhyb_rscf00000076.1.g00011.1 FANhyb_rscf00000076.1.g00019.1 FANhyb_rscf00000078.1.g00009.1 FANhyb_rscf00000078.1.g00010.1 FANhyb_rscf00000078.1.g00012.1 FANhyb_rscf00000079.1.g00022.1 FANhyb_rscf00000080.1.g00001.1 FANhyb_rscf00000081.1.g00019.1
FANhyb_rscf00000084.1.g00014.1 FANhyb_rscf00000085.1.g00003.1 FANhyb_rscf00000086.1.g00006.1 FANhyb_rscf00000086.1.g00007.1 FANhyb_rscf00000088.1.g00001.1 FANhyb_rscf00000088.1.g00002.1 FANhyb_rscf00000089.1.g00015.1 FANhyb_rscf00000090.1.g00003.1 FANhyb_rscf00000090.1.g00010.1 FANhyb_rscf00000091.1.g00014.1 FANhyb_rscf00000092.1.g00006.1 FANhyb_rscf00000092.1.g00010.1 FANhyb_rscf00000092.1.g00015.1 FANhyb_rscf00000092.1.g00016.1 FANhyb_rscf00000093.1.g00008.1 FANhyb_rscf00000093.1.g00013.1 FANhyb_rscf00000094.1.g00002.1 FANhyb_rscf00000094.1.g00023.1 FANhyb_rscf00000094.1.g00024.1 FANhyb_rscf00000094.1.g00025.1 FANhyb_rscf00000095.1.g00010.1 FANhyb_rscf00000095.1.g00019.1 FANhyb_rscf00000098.1.g00016.1 FANhyb_rscf00000098.1.g00021.1 FANhyb_rscf00000099.1.g00011.1
FANhyb_rscf00000101.1.g00015.1 FANhyb_rscf00000101.1.g00021.1 FANhyb_rscf00000102.1.g00002.1 FANhyb_rscf00000102.1.g00016.1 FANhyb_rscf00000103.1.g00001.1 FANhyb_rscf00000104.1.g00011.1 FANhyb_rscf00000104.1.g00013.1 FANhyb_rscf00000105.1.g00003.1 FANhyb_rscf00000105.1.g00005.1 FANhyb_rscf00000105.1.g00006.1 FANhyb_rscf00000105.1.g00009.1 FANhyb_rscf00000105.1.g00016.1 FANhyb_rscf00000106.1.g00008.1 FANhyb_rscf00000107.1.g00001.1 FANhyb_rscf00000107.1.g00002.1 FANhyb_rscf00000107.1.g00013.1 FANhyb_rscf00000107.1.g00014.1 FANhyb_rscf00000108.1.g00007.1 FANhyb_rscf00000109.1.g00005.1 FANhyb_rscf00000109.1.g00018.1 FANhyb_rscf00000110.1.g00003.1 FANhyb_rscf00000110.1.g00011.1 FANhyb_rscf00000110.1.g00014.1 FANhyb_rscf00000110.1.g00022.1 FANhyb_rscf00000112.1.g00005.1
FANhyb_rscf00000113.1.g00015.1 FANhyb_rscf00000113.1.g00016.1 FANhyb_rscf00000113.1.g00020.1 FANhyb_rscf00000114.1.g00004.1 FANhyb_rscf00000114.1.g00009.1 FANhyb_rscf00000114.1.g00017.1 FANhyb_rscf00000115.1.g00003.1 FANhyb_rscf00000115.1.g00010.1 FANhyb_rscf00000115.1.g00012.1 FANhyb_rscf00000116.1.g00010.1 FANhyb_rscf00000116.1.g00015.1 FANhyb_rscf00000117.1.g00002.1 FANhyb_rscf00000117.1.g00014.1 FANhyb_rscf00000117.1.g00015.1 FANhyb_rscf00000118.1.g00002.1 FANhyb_rscf00000118.1.g00003.1 FANhyb_rscf00000118.1.g00005.1 FANhyb_rscf00000118.1.g00010.1 FANhyb_rscf00000118.1.g00014.1 FANhyb_rscf00000119.1.g00012.1 FANhyb_rscf00000119.1.g00013.1 FANhyb_rscf00000120.1.g00002.1 FANhyb_rscf00000120.1.g00006.1 FANhyb_rscf00000122.1.g00010.1 FANhyb_rscf00000122.1.g00014.1
FANhyb_rscf00000123.1.g00002.1 FANhyb_rscf00000123.1.g00016.1 FANhyb_rscf00000124.1.g00002.1 FANhyb_rscf00000124.1.g00012.1 FANhyb_rscf00000125.1.g00002.1 FANhyb_rscf00000126.1.g00004.1 FANhyb_rscf00000126.1.g00006.1 FANhyb_rscf00000126.1.g00016.1 FANhyb_rscf00000126.1.g00017.1 FANhyb_rscf00000128.1.g00010.1 FANhyb_rscf00000128.1.g00012.1 FANhyb_rscf00000128.1.g00013.1 FANhyb_rscf00000129.1.g00011.1 FANhyb_rscf00000129.1.g00013.1 FANhyb_rscf00000129.1.g00022.1 FANhyb_rscf00000130.1.g00010.1 FANhyb_rscf00000131.1.g00006.1 FANhyb_rscf00000131.1.g00010.1 FANhyb_rscf00000131.1.g00016.1 FANhyb_rscf00000131.1.g00017.1 FANhyb_rscf00000133.1.g00005.1 FANhyb_rscf00000133.1.g00011.1 FANhyb_rscf00000134.1.g00017.1 FANhyb_rscf00000134.1.g00018.1 FANhyb_rscf00000135.1.g00008.1
FANhyb_rscf00000135.1.g00009.1 FANhyb_rscf00000135.1.g00016.1 FANhyb_rscf00000135.1.g00018.1 FANhyb_rscf00000136.1.g00011.1 FANhyb_rscf00000136.1.g00015.1 FANhyb_rscf00000136.1.g00016.1 FANhyb_rscf00000136.1.g00020.1 FANhyb_rscf00000138.1.g00004.1 FANhyb_rscf00000138.1.g00009.1 FANhyb_rscf00000138.1.g00010.1 FANhyb_rscf00000138.1.g00013.1 FANhyb_rscf00000139.1.g00004.1 FANhyb_rscf00000139.1.g00015.1 FANhyb_rscf00000140.1.g00008.1 FANhyb_rscf00000141.1.g00005.1 FANhyb_rscf00000141.1.g00006.1 FANhyb_rscf00000141.1.g00008.1 FANhyb_rscf00000141.1.g00016.1 FANhyb_rscf00000142.1.g00009.1 FANhyb_rscf00000142.1.g00016.1 FANhyb_rscf00000142.1.g00018.1 FANhyb_rscf00000145.1.g00009.1 FANhyb_rscf00000145.1.g00010.1 FANhyb_rscf00000148.1.g00005.1 FANhyb_rscf00000148.1.g00006.1
FANhyb_rscf00000149.1.g00008.1 FANhyb_rscf00000149.1.g00009.1 FANhyb_rscf00000150.1.g00003.1 FANhyb_rscf00000151.1.g00002.1 FANhyb_rscf00000151.1.g00003.1 FANhyb_rscf00000151.1.g00006.1 FANhyb_rscf00000151.1.g00015.1 FANhyb_rscf00000151.1.g00016.1 FANhyb_rscf00000152.1.g00005.1 FANhyb_rscf00000152.1.g00006.1 FANhyb_rscf00000152.1.g00016.1 FANhyb_rscf00000153.1.g00008.1 FANhyb_rscf00000154.1.g00013.1 FANhyb_rscf00000157.1.g00009.1 FANhyb_rscf00000157.1.g00010.1 FANhyb_rscf00000157.1.g00011.1 FANhyb_rscf00000157.1.g00016.1 FANhyb_rscf00000159.1.g00010.1 FANhyb_rscf00000159.1.g00011.1 FANhyb_rscf00000161.1.g00006.1 FANhyb_rscf00000161.1.g00008.1 FANhyb_rscf00000162.1.g00007.1 FANhyb_rscf00000162.1.g00011.1 FANhyb_rscf00000162.1.g00014.1 FANhyb_rscf00000163.1.g00010.1
FANhyb_rscf00000163.1.g00011.1 FANhyb_rscf00000163.1.g00013.1 FANhyb_rscf00000163.1.g00014.1 FANhyb_rscf00000163.1.g00015.1 FANhyb_rscf00000164.1.g00014.1 FANhyb_rscf00000165.1.g00006.1 FANhyb_rscf00000166.1.g00013.1 FANhyb_rscf00000166.1.g00017.1 FANhyb_rscf00000168.1.g00002.1 FANhyb_rscf00000169.1.g00003.1 FANhyb_rscf00000169.1.g00013.1 FANhyb_rscf00000169.1.g00016.1 FANhyb_rscf00000170.1.g00007.1 FANhyb_rscf00000171.1.g00011.1 FANhyb_rscf00000171.1.g00013.1 FANhyb_rscf00000172.1.g00009.1 FANhyb_rscf00000172.1.g00012.1 FANhyb_rscf00000172.1.g00016.1 FANhyb_rscf00000174.1.g00006.1 FANhyb_rscf00000174.1.g00015.1 FANhyb_rscf00000175.1.g00003.1 FANhyb_rscf00000176.1.g00005.1 FANhyb_rscf00000176.1.g00007.1 FANhyb_rscf00000176.1.g00009.1 FANhyb_rscf00000177.1.g00002.1
FANhyb_rscf00000177.1.g00005.1 FANhyb_rscf00000177.1.g00009.1 FANhyb_rscf00000177.1.g00012.1 FANhyb_rscf00000178.1.g00013.1 FANhyb_rscf00000180.1.g00005.1 FANhyb_rscf00000180.1.g00013.1 FANhyb_rscf00000180.1.g00014.1 FANhyb_rscf00000181.1.g00010.1 FANhyb_rscf00000181.1.g00014.1 FANhyb_rscf00000182.1.g00011.1 FANhyb_rscf00000185.1.g00009.1 FANhyb_rscf00000186.1.g00004.1 FANhyb_rscf00000186.1.g00008.1 FANhyb_rscf00000186.1.g00010.1 FANhyb_rscf00000187.1.g00017.1 FANhyb_rscf00000187.1.g00020.1 FANhyb_rscf00000188.1.g00015.1 FANhyb_rscf00000188.1.g00016.1 FANhyb_rscf00000190.1.g00007.1 FANhyb_rscf00000191.1.g00001.1 FANhyb_rscf00000191.1.g00009.1 FANhyb_rscf00000192.1.g00001.1 FANhyb_rscf00000192.1.g00002.1 FANhyb_rscf00000192.1.g00007.1 FANhyb_rscf00000192.1.g00014.1
FANhyb_rscf00000194.1.g00005.1 FANhyb_rscf00000194.1.g00008.1 FANhyb_rscf00000194.1.g00016.1 FANhyb_rscf00000196.1.g00001.1 FANhyb_rscf00000196.1.g00002.1 FANhyb_rscf00000199.1.g00006.1 FANhyb_rscf00000201.1.g00006.1 FANhyb_rscf00000202.1.g00006.1 FANhyb_rscf00000202.1.g00009.1 FANhyb_rscf00000205.1.g00013.1 FANhyb_rscf00000206.1.g00015.1 FANhyb_rscf00000207.1.g00012.1 FANhyb_rscf00000207.1.g00013.1 FANhyb_rscf00000210.1.g00004.1 FANhyb_rscf00000210.1.g00009.1 FANhyb_rscf00000211.1.g00004.1 FANhyb_rscf00000212.1.g00014.1 FANhyb_rscf00000212.1.g00016.1 FANhyb_rscf00000212.1.g00020.1 FANhyb_rscf00000213.1.g00009.1 FANhyb_rscf00000214.1.g00010.1 FANhyb_rscf00000214.1.g00013.1 FANhyb_rscf00000215.1.g00002.1 FANhyb_rscf00000215.1.g00012.1 FANhyb_rscf00000215.1.g00014.1
FANhyb_rscf00000216.1.g00001.1 FANhyb_rscf00000216.1.g00009.1 FANhyb_rscf00000216.1.g00017.1 FANhyb_rscf00000217.1.g00003.1 FANhyb_rscf00000217.1.g00004.1 FANhyb_rscf00000218.1.g00002.1 FANhyb_rscf00000218.1.g00004.1 FANhyb_rscf00000218.1.g00005.1 FANhyb_rscf00000218.1.g00008.1 FANhyb_rscf00000220.1.g00002.1 FANhyb_rscf00000220.1.g00010.1 FANhyb_rscf00000221.1.g00001.1 FANhyb_rscf00000221.1.g00007.1 FANhyb_rscf00000221.1.g00013.1 FANhyb_rscf00000222.1.g00011.1 FANhyb_rscf00000224.1.g00002.1 FANhyb_rscf00000224.1.g00003.1 FANhyb_rscf00000224.1.g00008.1 FANhyb_rscf00000224.1.g00009.1 FANhyb_rscf00000224.1.g00018.1 FANhyb_rscf00000227.1.g00005.1 FANhyb_rscf00000229.1.g00003.1 FANhyb_rscf00000229.1.g00011.1 FANhyb_rscf00000229.1.g00013.1 FANhyb_rscf00000230.1.g00010.1
FANhyb_rscf00000230.1.g00013.1 FANhyb_rscf00000231.1.g00001.1 FANhyb_rscf00000232.1.g00006.1 FANhyb_rscf00000233.1.g00005.1 FANhyb_rscf00000234.1.g00003.1 FANhyb_rscf00000234.1.g00012.1 FANhyb_rscf00000235.1.g00018.1 FANhyb_rscf00000236.1.g00008.1 FANhyb_rscf00000236.1.g00010.1 FANhyb_rscf00000236.1.g00011.1 FANhyb_rscf00000237.1.g00004.1 FANhyb_rscf00000237.1.g00017.1 FANhyb_rscf00000238.1.g00005.1 FANhyb_rscf00000240.1.g00002.1 FANhyb_rscf00000240.1.g00012.1 FANhyb_rscf00000241.1.g00016.1 FANhyb_rscf00000242.1.g00002.1 FANhyb_rscf00000242.1.g00003.1 FANhyb_rscf00000242.1.g00004.1 FANhyb_rscf00000242.1.g00007.1 FANhyb_rscf00000243.1.g00003.1 FANhyb_rscf00000243.1.g00011.1 FANhyb_rscf00000244.1.g00009.1 FANhyb_rscf00000244.1.g00011.1 FANhyb_rscf00000245.1.g00015.1
FANhyb_rscf00000246.1.g00001.1 FANhyb_rscf00000246.1.g00005.1 FANhyb_rscf00000246.1.g00012.1 FANhyb_rscf00000246.1.g00013.1 FANhyb_rscf00000247.1.g00002.1 FANhyb_rscf00000247.1.g00007.1 FANhyb_rscf00000247.1.g00011.1 FANhyb_rscf00000247.1.g00012.1 FANhyb_rscf00000247.1.g00014.1 FANhyb_rscf00000248.1.g00005.1 FANhyb_rscf00000248.1.g00008.1 FANhyb_rscf00000252.1.g00002.1 FANhyb_rscf00000253.1.g00013.1 FANhyb_rscf00000254.1.g00003.1 FANhyb_rscf00000254.1.g00004.1 FANhyb_rscf00000254.1.g00006.1 FANhyb_rscf00000255.1.g00005.1 FANhyb_rscf00000255.1.g00011.1 FANhyb_rscf00000257.1.g00003.1 FANhyb_rscf00000257.1.g00005.1 FANhyb_rscf00000257.1.g00012.1 FANhyb_rscf00000258.1.g00006.1 FANhyb_rscf00000259.1.g00005.1 FANhyb_rscf00000259.1.g00009.1 FANhyb_rscf00000260.1.g00002.1
FANhyb_rscf00000260.1.g00003.1 FANhyb_rscf00000260.1.g00004.1 FANhyb_rscf00000260.1.g00005.1 FANhyb_rscf00000260.1.g00006.1 FANhyb_rscf00000260.1.g00007.1 FANhyb_rscf00000260.1.g00008.1 FANhyb_rscf00000260.1.g00011.1 FANhyb_rscf00000261.1.g00008.1 FANhyb_rscf00000263.1.g00002.1 FANhyb_rscf00000264.1.g00012.1 FANhyb_rscf00000265.1.g00002.1 FANhyb_rscf00000265.1.g00009.1 FANhyb_rscf00000267.1.g00012.1 FANhyb_rscf00000267.1.g00015.1 FANhyb_rscf00000268.1.g00003.1 FANhyb_rscf00000268.1.g00011.1 FANhyb_rscf00000268.1.g00012.1 FANhyb_rscf00000269.1.g00007.1 FANhyb_rscf00000270.1.g00014.1 FANhyb_rscf00000271.1.g00003.1 FANhyb_rscf00000273.1.g00009.1 FANhyb_rscf00000273.1.g00010.1 FANhyb_rscf00000274.1.g00003.1 FANhyb_rscf00000274.1.g00013.1 FANhyb_rscf00000274.1.g00014.1
FANhyb_rscf00000275.1.g00002.1 FANhyb_rscf00000275.1.g00004.1 FANhyb_rscf00000275.1.g00006.1 FANhyb_rscf00000275.1.g00007.1 FANhyb_rscf00000275.1.g00011.1 FANhyb_rscf00000277.1.g00006.1 FANhyb_rscf00000277.1.g00007.1 FANhyb_rscf00000278.1.g00008.1 FANhyb_rscf00000279.1.g00011.1 FANhyb_rscf00000280.1.g00003.1 FANhyb_rscf00000280.1.g00005.1 FANhyb_rscf00000281.1.g00005.1 FANhyb_rscf00000282.1.g00008.1 FANhyb_rscf00000283.1.g00002.1 FANhyb_rscf00000284.1.g00004.1 FANhyb_rscf00000284.1.g00005.1 FANhyb_rscf00000284.1.g00008.1 FANhyb_rscf00000286.1.g00003.1 FANhyb_rscf00000286.1.g00006.1 FANhyb_rscf00000286.1.g00012.1 FANhyb_rscf00000288.1.g00007.1 FANhyb_rscf00000289.1.g00005.1 FANhyb_rscf00000289.1.g00006.1 FANhyb_rscf00000291.1.g00001.1 FANhyb_rscf00000291.1.g00002.1
FANhyb_rscf00000291.1.g00003.1 FANhyb_rscf00000291.1.g00005.1 FANhyb_rscf00000291.1.g00010.1 FANhyb_rscf00000292.1.g00011.1 FANhyb_rscf00000294.1.g00001.1 FANhyb_rscf00000295.1.g00007.1 FANhyb_rscf00000296.1.g00003.1 FANhyb_rscf00000296.1.g00006.1 FANhyb_rscf00000299.1.g00002.1 FANhyb_rscf00000300.1.g00004.1 FANhyb_rscf00000300.1.g00005.1 FANhyb_rscf00000300.1.g00008.1 FANhyb_rscf00000300.1.g00015.1 FANhyb_rscf00000301.1.g00003.1 FANhyb_rscf00000303.1.g00012.1 FANhyb_rscf00000304.1.g00009.1 FANhyb_rscf00000307.1.g00004.1 FANhyb_rscf00000307.1.g00005.1 FANhyb_rscf00000308.1.g00004.1 FANhyb_rscf00000310.1.g00005.1 FANhyb_rscf00000311.1.g00002.1 FANhyb_rscf00000313.1.g00006.1 FANhyb_rscf00000313.1.g00007.1 FANhyb_rscf00000314.1.g00010.1 FANhyb_rscf00000314.1.g00015.1
FANhyb_rscf00000314.1.g00016.1 FANhyb_rscf00000315.1.g00009.1 FANhyb_rscf00000315.1.g00010.1 FANhyb_rscf00000316.1.g00003.1 FANhyb_rscf00000316.1.g00004.1 FANhyb_rscf00000318.1.g00004.1 FANhyb_rscf00000318.1.g00009.1 FANhyb_rscf00000318.1.g00012.1 FANhyb_rscf00000318.1.g00013.1 FANhyb_rscf00000319.1.g00003.1 FANhyb_rscf00000319.1.g00004.1 FANhyb_rscf00000320.1.g00006.1 FANhyb_rscf00000320.1.g00007.1 FANhyb_rscf00000320.1.g00008.1 FANhyb_rscf00000321.1.g00003.1 FANhyb_rscf00000321.1.g00007.1 FANhyb_rscf00000322.1.g00001.1 FANhyb_rscf00000322.1.g00002.1 FANhyb_rscf00000323.1.g00003.1 FANhyb_rscf00000323.1.g00007.1 FANhyb_rscf00000323.1.g00015.1 FANhyb_rscf00000324.1.g00005.1 FANhyb_rscf00000324.1.g00007.1 FANhyb_rscf00000325.1.g00007.1 FANhyb_rscf00000326.1.g00005.1
FANhyb_rscf00000327.1.g00009.1 FANhyb_rscf00000329.1.g00002.1 FANhyb_rscf00000329.1.g00008.1 FANhyb_rscf00000330.1.g00008.1 FANhyb_rscf00000331.1.g00007.1 FANhyb_rscf00000332.1.g00001.1 FANhyb_rscf00000333.1.g00005.1 FANhyb_rscf00000334.1.g00005.1 FANhyb_rscf00000334.1.g00007.1 FANhyb_rscf00000336.1.g00007.1 FANhyb_rscf00000336.1.g00008.1 FANhyb_rscf00000336.1.g00009.1 FANhyb_rscf00000336.1.g00012.1 FANhyb_rscf00000337.1.g00006.1 FANhyb_rscf00000338.1.g00001.1 FANhyb_rscf00000339.1.g00003.1 FANhyb_rscf00000339.1.g00008.1 FANhyb_rscf00000340.1.g00008.1 FANhyb_rscf00000342.1.g00005.1 FANhyb_rscf00000342.1.g00010.1 FANhyb_rscf00000343.1.g00002.1 FANhyb_rscf00000343.1.g00003.1 FANhyb_rscf00000345.1.g00003.1 FANhyb_rscf00000346.1.g00012.1 FANhyb_rscf00000349.1.g00003.1
FANhyb_rscf00000350.1.g00007.1 FANhyb_rscf00000352.1.g00004.1 FANhyb_rscf00000352.1.g00009.1 FANhyb_rscf00000353.1.g00007.1 FANhyb_rscf00000354.1.g00007.1 FANhyb_rscf00000355.1.g00002.1 FANhyb_rscf00000355.1.g00005.1 FANhyb_rscf00000356.1.g00003.1 FANhyb_rscf00000356.1.g00005.1 FANhyb_rscf00000356.1.g00012.1 FANhyb_rscf00000359.1.g00008.1 FANhyb_rscf00000360.1.g00005.1 FANhyb_rscf00000361.1.g00004.1 FANhyb_rscf00000361.1.g00006.1 FANhyb_rscf00000363.1.g00002.1 FANhyb_rscf00000364.1.g00003.1 FANhyb_rscf00000364.1.g00008.1 FANhyb_rscf00000366.1.g00007.1 FANhyb_rscf00000367.1.g00001.1 FANhyb_rscf00000367.1.g00002.1 FANhyb_rscf00000369.1.g00004.1 FANhyb_rscf00000371.1.g00002.1 FANhyb_rscf00000371.1.g00006.1 FANhyb_rscf00000372.1.g00005.1 FANhyb_rscf00000373.1.g00001.1
FANhyb_rscf00000376.1.g00002.1 FANhyb_rscf00000378.1.g00007.1 FANhyb_rscf00000380.1.g00001.1 FANhyb_rscf00000380.1.g00008.1 FANhyb_rscf00000382.1.g00003.1 FANhyb_rscf00000382.1.g00005.1 FANhyb_rscf00000382.1.g00006.1 FANhyb_rscf00000382.1.g00007.1 FANhyb_rscf00000383.1.g00004.1 FANhyb_rscf00000383.1.g00011.1 FANhyb_rscf00000384.1.g00003.1 FANhyb_rscf00000384.1.g00007.1 FANhyb_rscf00000385.1.g00003.1 FANhyb_rscf00000386.1.g00004.1 FANhyb_rscf00000386.1.g00007.1 FANhyb_rscf00000386.1.g00009.1 FANhyb_rscf00000389.1.g00001.1 FANhyb_rscf00000390.1.g00008.1 FANhyb_rscf00000390.1.g00009.1 FANhyb_rscf00000391.1.g00005.1 FANhyb_rscf00000392.1.g00002.1 FANhyb_rscf00000395.1.g00012.1 FANhyb_rscf00000396.1.g00001.1 FANhyb_rscf00000396.1.g00012.1 FANhyb_rscf00000397.1.g00005.1
FANhyb_rscf00000399.1.g00001.1 FANhyb_rscf00000399.1.g00009.1 FANhyb_rscf00000399.1.g00011.1 FANhyb_rscf00000400.1.g00002.1 FANhyb_rscf00000400.1.g00007.1 FANhyb_rscf00000400.1.g00014.1 FANhyb_rscf00000404.1.g00003.1 FANhyb_rscf00000406.1.g00005.1 FANhyb_rscf00000408.1.g00002.1 FANhyb_rscf00000408.1.g00008.1 FANhyb_rscf00000409.1.g00001.1 FANhyb_rscf00000410.1.g00005.1 FANhyb_rscf00000410.1.g00007.1 FANhyb_rscf00000410.1.g00008.1 FANhyb_rscf00000411.1.g00004.1 FANhyb_rscf00000412.1.g00003.1 FANhyb_rscf00000413.1.g00004.1 FANhyb_rscf00000414.1.g00007.1 FANhyb_rscf00000415.1.g00006.1 FANhyb_rscf00000415.1.g00009.1 FANhyb_rscf00000416.1.g00007.1 FANhyb_rscf00000417.1.g00001.1 FANhyb_rscf00000418.1.g00007.1 FANhyb_rscf00000419.1.g00001.1 FANhyb_rscf00000420.1.g00002.1
FANhyb_rscf00000420.1.g00003.1 FANhyb_rscf00000421.1.g00006.1 FANhyb_rscf00000423.1.g00001.1 FANhyb_rscf00000425.1.g00002.1 FANhyb_rscf00000425.1.g00010.1 FANhyb_rscf00000426.1.g00001.1 FANhyb_rscf00000426.1.g00006.1 FANhyb_rscf00000427.1.g00002.1 FANhyb_rscf00000427.1.g00006.1 FANhyb_rscf00000427.1.g00008.1 FANhyb_rscf00000428.1.g00003.1 FANhyb_rscf00000428.1.g00010.1 FANhyb_rscf00000435.1.g00005.1 FANhyb_rscf00000435.1.g00007.1 FANhyb_rscf00000438.1.g00009.1 FANhyb_rscf00000442.1.g00002.1 FANhyb_rscf00000442.1.g00003.1 FANhyb_rscf00000442.1.g00005.1 FANhyb_rscf00000442.1.g00008.1 FANhyb_rscf00000442.1.g00009.1 FANhyb_rscf00000442.1.g00010.1 FANhyb_rscf00000447.1.g00008.1 FANhyb_rscf00000448.1.g00003.1 FANhyb_rscf00000448.1.g00004.1 FANhyb_rscf00000451.1.g00004.1
FANhyb_rscf00000453.1.g00001.1 FANhyb_rscf00000453.1.g00008.1 FANhyb_rscf00000454.1.g00001.1 FANhyb_rscf00000454.1.g00007.1 FANhyb_rscf00000455.1.g00005.1 FANhyb_rscf00000455.1.g00006.1 FANhyb_rscf00000456.1.g00013.1 FANhyb_rscf00000457.1.g00002.1 FANhyb_rscf00000460.1.g00006.1 FANhyb_rscf00000461.1.g00003.1 FANhyb_rscf00000463.1.g00003.1 FANhyb_rscf00000465.1.g00005.1 FANhyb_rscf00000465.1.g00007.1 FANhyb_rscf00000467.1.g00010.1 FANhyb_rscf00000468.1.g00002.1 FANhyb_rscf00000469.1.g00006.1 FANhyb_rscf00000469.1.g00008.1 FANhyb_rscf00000469.1.g00011.1 FANhyb_rscf00000469.1.g00013.1 FANhyb_rscf00000471.1.g00006.1 FANhyb_rscf00000478.1.g00004.1 FANhyb_rscf00000478.1.g00005.1 FANhyb_rscf00000478.1.g00006.1 FANhyb_rscf00000480.1.g00010.1 FANhyb_rscf00000480.1.g00011.1
FANhyb_rscf00000481.1.g00005.1 FANhyb_rscf00000486.1.g00003.1 FANhyb_rscf00000488.1.g00004.1 FANhyb_rscf00000488.1.g00005.1 FANhyb_rscf00000489.1.g00001.1 FANhyb_rscf00000489.1.g00009.1 FANhyb_rscf00000491.1.g00006.1 FANhyb_rscf00000492.1.g00003.1 FANhyb_rscf00000492.1.g00004.1 FANhyb_rscf00000495.1.g00005.1 FANhyb_rscf00000496.1.g00006.1 FANhyb_rscf00000500.1.g00007.1 FANhyb_rscf00000504.1.g00003.1 FANhyb_rscf00000505.1.g00002.1 FANhyb_rscf00000507.1.g00001.1 FANhyb_rscf00000509.1.g00014.1 FANhyb_rscf00000511.1.g00009.1 FANhyb_rscf00000513.1.g00001.1 FANhyb_rscf00000516.1.g00004.1 FANhyb_rscf00000517.1.g00003.1 FANhyb_rscf00000519.1.g00006.1 FANhyb_rscf00000519.1.g00007.1 FANhyb_rscf00000520.1.g00004.1 FANhyb_rscf00000520.1.g00005.1 FANhyb_rscf00000522.1.g00011.1
FANhyb_rscf00000522.1.g00012.1 FANhyb_rscf00000524.1.g00002.1 FANhyb_rscf00000524.1.g00003.1 FANhyb_rscf00000526.1.g00003.1 FANhyb_rscf00000526.1.g00006.1 FANhyb_rscf00000526.1.g00008.1 FANhyb_rscf00000528.1.g00001.1 FANhyb_rscf00000528.1.g00002.1 FANhyb_rscf00000528.1.g00006.1 FANhyb_rscf00000529.1.g00001.1 FANhyb_rscf00000530.1.g00010.1 FANhyb_rscf00000531.1.g00005.1 FANhyb_rscf00000531.1.g00006.1 FANhyb_rscf00000532.1.g00002.1 FANhyb_rscf00000533.1.g00005.1 FANhyb_rscf00000534.1.g00002.1 FANhyb_rscf00000534.1.g00003.1 FANhyb_rscf00000534.1.g00004.1 FANhyb_rscf00000534.1.g00005.1 FANhyb_rscf00000539.1.g00004.1 FANhyb_rscf00000539.1.g00012.1 FANhyb_rscf00000542.1.g00008.1 FANhyb_rscf00000543.1.g00008.1 FANhyb_rscf00000543.1.g00009.1 FANhyb_rscf00000545.1.g00004.1
FANhyb_rscf00000546.1.g00001.1 FANhyb_rscf00000549.1.g00006.1 FANhyb_rscf00000550.1.g00003.1 FANhyb_rscf00000554.1.g00008.1 FANhyb_rscf00000555.1.g00004.1 FANhyb_rscf00000557.1.g00004.1 FANhyb_rscf00000557.1.g00005.1 FANhyb_rscf00000558.1.g00006.1 FANhyb_rscf00000559.1.g00006.1 FANhyb_rscf00000564.1.g00002.1 FANhyb_rscf00000565.1.g00003.1 FANhyb_rscf00000565.1.g00006.1 FANhyb_rscf00000565.1.g00009.1 FANhyb_rscf00000568.1.g00004.1 FANhyb_rscf00000568.1.g00005.1 FANhyb_rscf00000569.1.g00004.1 FANhyb_rscf00000570.1.g00002.1 FANhyb_rscf00000570.1.g00004.1 FANhyb_rscf00000571.1.g00007.1 FANhyb_rscf00000572.1.g00005.1 FANhyb_rscf00000572.1.g00006.1 FANhyb_rscf00000573.1.g00005.1 FANhyb_rscf00000576.1.g00003.1 FANhyb_rscf00000579.1.g00006.1 FANhyb_rscf00000579.1.g00010.1
FANhyb_rscf00000580.1.g00003.1 FANhyb_rscf00000582.1.g00007.1 FANhyb_rscf00000584.1.g00002.1 FANhyb_rscf00000585.1.g00005.1 FANhyb_rscf00000588.1.g00001.1 FANhyb_rscf00000589.1.g00001.1 FANhyb_rscf00000589.1.g00005.1 FANhyb_rscf00000590.1.g00002.1 FANhyb_rscf00000590.1.g00004.1 FANhyb_rscf00000592.1.g00005.1 FANhyb_rscf00000593.1.g00007.1 FANhyb_rscf00000598.1.g00007.1 FANhyb_rscf00000599.1.g00003.1 FANhyb_rscf00000599.1.g00004.1 FANhyb_rscf00000599.1.g00005.1 FANhyb_rscf00000600.1.g00004.1 FANhyb_rscf00000604.1.g00002.1 FANhyb_rscf00000607.1.g00003.1 FANhyb_rscf00000607.1.g00007.1 FANhyb_rscf00000609.1.g00004.1 FANhyb_rscf00000612.1.g00004.1 FANhyb_rscf00000612.1.g00005.1 FANhyb_rscf00000613.1.g00002.1 FANhyb_rscf00000614.1.g00002.1 FANhyb_rscf00000615.1.g00002.1
FANhyb_rscf00000615.1.g00005.1 FANhyb_rscf00000617.1.g00005.1 FANhyb_rscf00000619.1.g00005.1 FANhyb_rscf00000621.1.g00002.1 FANhyb_rscf00000625.1.g00004.1 FANhyb_rscf00000626.1.g00007.1 FANhyb_rscf00000627.1.g00006.1 FANhyb_rscf00000628.1.g00001.1 FANhyb_rscf00000629.1.g00002.1 FANhyb_rscf00000629.1.g00003.1 FANhyb_rscf00000631.1.g00001.1 FANhyb_rscf00000631.1.g00003.1 FANhyb_rscf00000631.1.g00004.1 FANhyb_rscf00000631.1.g00005.1 FANhyb_rscf00000631.1.g00007.1 FANhyb_rscf00000634.1.g00002.1 FANhyb_rscf00000635.1.g00006.1 FANhyb_rscf00000637.1.g00003.1 FANhyb_rscf00000638.1.g00001.1 FANhyb_rscf00000638.1.g00006.1 FANhyb_rscf00000639.1.g00001.1 FANhyb_rscf00000639.1.g00004.1 FANhyb_rscf00000641.1.g00003.1 FANhyb_rscf00000642.1.g00005.1 FANhyb_rscf00000644.1.g00007.1
FANhyb_rscf00000645.1.g00003.1 FANhyb_rscf00000645.1.g00005.1 FANhyb_rscf00000648.1.g00006.1 FANhyb_rscf00000649.1.g00003.1 FANhyb_rscf00000650.1.g00001.1 FANhyb_rscf00000650.1.g00002.1 FANhyb_rscf00000656.1.g00002.1 FANhyb_rscf00000656.1.g00003.1 FANhyb_rscf00000657.1.g00001.1 FANhyb_rscf00000657.1.g00004.1 FANhyb_rscf00000658.1.g00003.1 FANhyb_rscf00000659.1.g00004.1 FANhyb_rscf00000660.1.g00001.1 FANhyb_rscf00000660.1.g00007.1 FANhyb_rscf00000662.1.g00002.1 FANhyb_rscf00000665.1.g00007.1 FANhyb_rscf00000667.1.g00001.1 FANhyb_rscf00000670.1.g00003.1 FANhyb_rscf00000671.1.g00001.1 FANhyb_rscf00000674.1.g00001.1 FANhyb_rscf00000676.1.g00001.1 FANhyb_rscf00000676.1.g00007.1 FANhyb_rscf00000678.1.g00002.1 FANhyb_rscf00000679.1.g00002.1 FANhyb_rscf00000680.1.g00001.1
FANhyb_rscf00000680.1.g00002.1 FANhyb_rscf00000684.1.g00003.1 FANhyb_rscf00000685.1.g00006.1 FANhyb_rscf00000686.1.g00002.1 FANhyb_rscf00000686.1.g00005.1 FANhyb_rscf00000687.1.g00005.1 FANhyb_rscf00000688.1.g00011.1 FANhyb_rscf00000690.1.g00002.1 FANhyb_rscf00000691.1.g00002.1 FANhyb_rscf00000692.1.g00002.1 FANhyb_rscf00000693.1.g00001.1 FANhyb_rscf00000699.1.g00007.1 FANhyb_rscf00000700.1.g00001.1 FANhyb_rscf00000701.1.g00002.1 FANhyb_rscf00000702.1.g00003.1 FANhyb_rscf00000703.1.g00005.1 FANhyb_rscf00000705.1.g00005.1 FANhyb_rscf00000705.1.g00007.1 FANhyb_rscf00000707.1.g00004.1 FANhyb_rscf00000710.1.g00004.1 FANhyb_rscf00000712.1.g00002.1 FANhyb_rscf00000713.1.g00006.1 FANhyb_rscf00000718.1.g00002.1 FANhyb_rscf00000721.1.g00004.1 FANhyb_rscf00000721.1.g00005.1
FANhyb_rscf00000726.1.g00001.1 FANhyb_rscf00000727.1.g00002.1 FANhyb_rscf00000728.1.g00004.1 FANhyb_rscf00000730.1.g00003.1 FANhyb_rscf00000731.1.g00004.1 FANhyb_rscf00000731.1.g00006.1 FANhyb_rscf00000732.1.g00002.1 FANhyb_rscf00000733.1.g00005.1 FANhyb_rscf00000733.1.g00006.1 FANhyb_rscf00000734.1.g00005.1 FANhyb_rscf00000735.1.g00006.1 FANhyb_rscf00000736.1.g00006.1 FANhyb_rscf00000737.1.g00002.1 FANhyb_rscf00000737.1.g00004.1 FANhyb_rscf00000738.1.g00002.1 FANhyb_rscf00000741.1.g00001.1 FANhyb_rscf00000741.1.g00003.1 FANhyb_rscf00000741.1.g00004.1 FANhyb_rscf00000742.1.g00003.1 FANhyb_rscf00000742.1.g00004.1 FANhyb_rscf00000742.1.g00005.1 FANhyb_rscf00000743.1.g00006.1 FANhyb_rscf00000746.1.g00003.1 FANhyb_rscf00000747.1.g00001.1 FANhyb_rscf00000748.1.g00001.1
